Organism: Rattus norvegicus (translated from human by orthology)

Regulation collected from pathway and interaction resources:
Stk16 (Serine/threonine-protein kinase 16) acts on [this gene product] [PhosphoSite, SIGNOR, dbPTM, iPTMnet; PMID 18184589]
Binding partners, no direction known: Capns1 [HPRD, SPIKE; PMID 16169070]; Rwdd1 [HPRD, HuRI, InnateDB, IntAct, SPIKE; PMID 16189514, 25416956, 32296183]; Zc3h15 [HINT, HuRI, IntAct; PMID 33961781, 35271311, 21516116, 25416956, 32296183]

Target: A0A8J8YRV3
Identifier: A0A8J8YRV3